A KEGG organism pathway
Organism: Stutzerimonas stutzeri CCUG 29243 (Prokaryotes > Bacteria > other Gammaproteobacteria > Stutzerimonas)
Projected from a reference pathway through KEGG orthologs, so not all of it need apply to this organism.

Interactions and regulation (reference wiring, genes placed by orthology):
* A458_14230 [qseC]/A458_17280 [qseC] activates A458_14225 [qseB]/A458_17275 [qseB] by phosphorylation.
* A458_14225 [qseB]/A458_17275 [qseB] represses expression of A458_09400 [fusR].
* A458_18250 [crp] induces expression of A458_21225 [zur].

Genes:
* hfq (A458_03110): RNA-binding protein Hfq [K03666]
* A458_18270: anthranilate synthase component I [K01657; EC 4.1.3.27]
* A458_18265: anthranilate synthase component II [K01658; EC 4.1.3.27]
* A458_07095: phospho-2-dehydro-3-deoxyheptonate aldolase [K01626; EC 2.5.1.54]
* A458_10680: phospho-2-dehydro-3-deoxyheptonate aldolase [K01626; EC 2.5.1.54]
* A458_13330: phospho-2-dehydro-3-deoxyheptonate aldolase [K01626; EC 2.5.1.54]
* A458_14230: two-component sensor [K07645; EC 2.7.13.3]
* A458_17280: sensor histidine kinase [K07645; EC 2.7.13.3]
* A458_14225: two-component response regulator [K07666]
* A458_17275: DNA-binding response regulator [K07666]
* A458_09400: LuxR family DNA-binding response regulator [K20264]
* A458_12490: conjugal transfer protein trbb [K20527; EC 7.4.2.8]
* A458_12495: conjugal transfer protein TrbC [K20528]
* A458_12500: conjugal transfer TrbD transmembrane protein [K20529]
* A458_12515: conjugal transfer protein TrbJ [K20266]
* A458_12520: conjugal transfer protein TrbL [K07344]
* A458_12525: conjugal transfer protein TrbF [K20531]
* A458_12530: P-type conjugative transfer protein TrbG [K20532]
* A458_18330: polyamine ABC transporter periplasmic polyamine-binding protein [K02055]
* A458_18320: ABC transporter permease [K02053]
* A458_18325: ABC transporter permease [K02054]
* A458_18335: ABC transporter ATP-binding protein [K02052]
* A458_04645: ABC transporter substrate-binding protein [K01999]
* A458_05715: branched chain amino-acid ABC transporter substrate-binding protein [K01999]
* A458_09455: hypothetical protein [K01999]
* A458_15595: leucine ABC transporter subunit substrate-binding protein LivK [K01999]
* A458_19280: branched-chain amino acid ABC transporter substrate-binding protein [K01999]
* A458_04650: branched-chain amino acid ABC transporter permease [K01997]
* A458_15600: branched-chain amino acid transport protein BraD [K01997]
* A458_19295: branched-chain amino acid ABC transporter permease [K01997]
* A458_04655: branched-chain amino acid ABC transporter permease [K01998]
* livM (A458_15605): leucine/isoleucine/valine transporter permease subunit [K01998]
* A458_19300: ABC transporter, membrane spanning protein [K01998]
* A458_04635: branched-chain amino acid transport protein BraF [K01995]
* livG (A458_15610): leucine/isoleucine/valine transporter ATP-binding subunit [K01995]
* A458_19285: branched-chain amino acid ABC transporter ATP-binding protein [K01995]
* A458_04640: branched-chain amino acid ABC transporter ATP-binding protein [K01996]
* A458_15615: branched-chain amino acid ABC transporter ATP-binding protein [K01996]
* A458_19290: branched-chain amino acid ABC transporter ATP-binding protein LivF [K01996]
* A458_10820: Beta-lactamase-like protein [K13075; EC 3.1.1.81]
* A458_15495: long-chain-fatty-acid--CoA ligase [K01897; EC 6.2.1.3]
* A458_15500: long-chain-fatty-acid--CoA ligase [K01897; EC 6.2.1.3]
* A458_20820: long-chain-fatty-acid--CoA ligase [K01897; EC 6.2.1.3]
* A458_18250: DNA-binding transcriptional dual regulator Crp [K10914]
* A458_21225: transcriptional regulator np20 [K09823]
* ribA (A458_17615): GTP cyclohydrolase II [K01497; EC 3.5.4.25]
* A458_17655: riboflavin biosynthesis protein RibD [K11752; EC 3.5.4.26, 1.1.1.193]
* A458_16850: hypothetical protein [K09936]
* A458_01610: outer membrane protein OprM [K18139]
* A458_09915: outer membrane lipoprotein [K18139]
* A458_21785: membrane protein insertase [K03217]
* A458_18155: preprotein translocase subunit SecE [K03073]
* secG (A458_04120): preprotein translocase subunit SecG [K03075]
* secY (A458_17990): preprotein translocase subunit SecY [K03076]
* yajC (A458_05395): preprotein translocase subunit YajC [K03210]
* secA (A458_04835): preprotein translocase subunit SecA [K03070; EC 7.4.2.8]
* A458_01360: signal recognition particle receptor FtsY [K03110]
* A458_00885: preprotein translocase subunit SecB [K03071]
* A458_15800: signal recognition particle protein [K03106; EC 3.6.5.4]

This pathway is Quorum sensing - Stutzerimonas stutzeri CCUG 29243.
KEGG pathway psc02024
Class: Cellular Processes > Cellular community - prokaryotes

Quorum sensing (QS) is a regulatory system that allows bacteria to share information about cell density and adjust gene expression accordingly. All QS bacteria produce and release chemical signal molecules called autoinducers (AIs) that increase in concentration as a function of cell density. The most commonly studied AIs belong to one of the following three categories: acylated homoserine lactones, also referred to as AI-1, used by Gram-negative bacteria; peptide signals, used by Gram-positive bacteria; and AI-2, used by both Gram-negative and Gram-positive bacteria. QS can be divided into at least 4 steps: production of AIs by the bacterial cell; release of AIs, either actively or passively, into the surrounding environment; recognition of AIs by specific receptors; and leading to changes in gene regulation once they exceed a threshold concentration. The processes controlled by QS include virulence, competence, conjugation, antibiotic production, motility, sporulation, and biofilm formation.
